Selenocysteinyl-tRNA(Sec) biosynthesis in Bifidobacterium aquikefiri

Class: Aminoacyl-tRNA biosynthesis. Proteins placed by automatic annotation (unreviewed entries).

Sub-pathway: L-seryl-tRNA(Sec) from L-serine and tRNA(Sec)
Step 1 of 1: serine--tRNA ligase (EC 6.1.1.11). Genes: serS (BAQU_1484, A0A261G404)
  tRNA(Ser) + L-serine + ATP = L-seryl-tRNA(Ser) + AMP + diphosphate + H(+) [RHEA:12292]
  tRNA(Sec) + L-serine + ATP = L-seryl-tRNA(Sec) + AMP + diphosphate + H(+) [RHEA:42580]
